A KEGG organism pathway
Organism: Polaribacter batillariae (Prokaryotes > Bacteria > Bacteroidota > Polaribacter)
Genes are placed on KEGG's reference pathway by orthology. The organism may not use every step.

Reactions
* L-Tyrosine <=> 3-(4-Hydroxyphenyl)pyruvate. L-Tyrosine + 2-Oxoglutarate <=> 3-(4-Hydroxyphenyl)pyruvate + L-Glutamate (R00734, EC 2.6.1.1, 2.6.1.9). Catalysed by aspartate aminotransferase: JL193_01690, JL193_05000; histidinol-phosphate aminotransferase: hisC (JL193_01370).
* Prephenate => 3-(4-Hydroxyphenyl)pyruvate. Prephenate + NAD+ <=> 3-(4-Hydroxyphenyl)pyruvate + CO2 + NADH + H+ (R01728, EC 1.3.1.12). Catalysed by prephenate dehydrogenase: JL193_05430.

The pathway described above: Novobiocin biosynthesis - Polaribacter batillariae
KEGG pathway pbat00401
Class: Metabolism > Biosynthesis of other secondary metabolites
